Polypeptide chain elongation in Alteromonas aestuariivivens

Class: Protein biosynthesis. Proteins placed by automatic annotation (unreviewed entries).

Other members. Genes: efp (DXV75_03290, A0A3D8MDS2)
